7-cyano-7-deazaguanine biosynthesis in Bacteroides caccae CL03T12C61

Class: Purine metabolism. Proteins placed by automatic annotation (unreviewed entries).

Member: 6-carboxytetrahydropterin synthase (EC 4.1.2.50). Genes: HMPREF1061_00761 (I8VBJ9)
  7,8-dihydroneopterin 3'-triphosphate + H2O = 6-carboxy-5,6,7,8-tetrahydropterin + triphosphate + acetaldehyde + 2 H(+) [RHEA:27966]
Member: 7-carboxy-7-deazaguanine synthase (EC 4.3.99.3). Genes: queE (HMPREF1061_00762, I9Q1G1)
  6-carboxy-5,6,7,8-tetrahydropterin + H(+) = 7-carboxy-7-carbaguanine + NH4(+) [RHEA:27974]
Member: 7-cyano-7-deazaguanine synthase (EC 6.3.4.20). Genes: queC (HMPREF1061_02621, I9EHW4)
  7-carboxy-7-carbaguanine + NH4(+) + 2 ATP = 7-cyano-7-carbaguanine + 2 AMP + 2 diphosphate + 2 H(+) [RHEA:27982]
